Candidatus Eremiobacterota bacterium WC8-2

Carbohydrate-active enzymes of this genome, by CAZy family (locus or protein name [GenBank protein]).
Taxonomy ID: 2052317
Lineage: cellular organisms; Bacteria; Bacillati; Vulcanimicrobiota; unclassified Candidatus Eremiobacterota
Glycoside Hydrolases (GH) in 29 proteins; GlycosylTransferases (GT) in 44 proteins; Carbohydrate Esterases (CE) in 5 proteins; Carbohydrate-Binding Modules (CBM) in 6 proteins

GH1 (1): WPS_26450 [BDE07369.1]
GH3 (1): WPS_13360 [BDE06060.1]
GH5 (1): WPS_04940 [BDE05218.1]
GH13 (2): WPS_07050 [BDE05429.1]; WPS_07030 [BDE05427.1]
GH20 (1): WPS_03630 [BDE05087.1]
GH23 (6): WPS_04140 [BDE05138.1]; WPS_28600 [BDE07584.1]; WPS_27590 [BDE07483.1]; WPS_04730 [BDE05197.1]; WPS_06050 [BDE05329.1]; WPS_32520 [BDE07976.1]
GH35 (1): WPS_19640 [BDE06688.1]
GH38 (1): WPS_30820 [BDE07806.1]
GH39 (1): WPS_27770 [BDE07501.1]
GH77 (1): WPS_04610 (MalQ) [BDE05185.1]
GH125 (2): WPS_13070 [BDE06031.1]; WPS_09910 [BDE05715.1]
GH130 (2): WPS_03940 [BDE05118.1]; WPS_08010 [BDE05525.1]
GH133 (2): WPS_05110 [BDE05235.1]; WPS_04660 [BDE05190.1]
GH171 (1): WPS_09430 (YbbC) [BDE05667.1]
GHnc (3): WPS_04650 [BDE05189.1]; WPS_05150 [BDE05239.1]; WPS_06560 [BDE05380.1]
GT2 (15): WPS_34720 [BDE08196.1]; WPS_07900 [BDE05514.1]; WPS_20670 [BDE06791.1]; WPS_18970 [BDE06621.1]; WPS_29420 [BDE07666.1]; WPS_29600 [BDE07684.1]; WPS_07850 [BDE05509.1]; WPS_34670 [BDE08191.1]; WPS_16190 [BDE06343.1]; WPS_20840 [BDE06808.1]; WPS_22300 [BDE06954.1]; WPS_15660 [BDE06290.1]; WPS_15630 [BDE06287.1]; WPS_25130 [BDE07237.1]; WPS_34650 [BDE08189.1]
GT2+GT2 (1): WPS_29380 [BDE07662.1]
GT2+GT4 (1): WPS_29360 [BDE07660.1]
GT4 (13): WPS_00250 [BDE04749.1]; WPS_23670 (fragment) [BDE07091.1]; WPS_16210 [BDE06345.1]; WPS_28250 [BDE07549.1]; WPS_28260 [BDE07550.1]; WPS_06520 [BDE05376.1]; WPS_04560 [BDE05180.1]; WPS_15650 [BDE06289.1]; WPS_23620 [BDE07086.1]; WPS_28270 (fragment) [BDE07551.1]; WPS_04980 [BDE05222.1]; WPS_28240 [BDE07548.1]; WPS_16200 [BDE06344.1]
GT4+GT2+GT2 (1): WPS_29490 [BDE07673.1]
GT9 (1): WPS_34700 [BDE08194.1]
GT19 (1): WPS_00140 (LpxB) [BDE04738.1]
GT21 (1): WPS_25110 [BDE07235.1]
GT26 (1): WPS_12150 [BDE05939.1]
GT28 (2): WPS_04120 [BDE05136.1]; WPS_16410 (fragment) [BDE06365.1]
GT35 (1): WPS_24680 (fragment) [BDE07192.1]
GT39 (1): WPS_21690 [BDE06893.1]
GT51 (2): WPS_08060 [BDE05530.1]; WPS_23340 [BDE07058.1]
GT117 (1): WPS_33750 (fragment) [BDE08099.1]
CE4 (4): WPS_30280 [BDE07752.1]; WPS_21590 (NodB) [BDE06883.1]; WPS_11940 [BDE05918.1]; WPS_07810 [BDE05505.1]
CE11 (1): WPS_00110 (LpxC) (fragment) [BDE04735.1]
CBM20 (2): WPS_29570 [BDE07681.1]; WPS_29550 [BDE07679.1]
CBM48+GH13 (3): WPS_04620 [BDE05186.1]; WPS_07040 [BDE05428.1]; WPS_04630 (GlgB) [BDE05187.1]
CBM50 (1): WPS_29000 [BDE07624.1]